Protein modification > phosphorylation > protein kinase (BUB)
Hordeum vulgare, MapMan bin assignment (PLAZA 5.0)

Identifier: 18.4.8
Parent bin: Protein modification > phosphorylation

Genes assigned to this bin (1):
- Horvu_MOREX_2H01G316800
